# Galactose metabolism - Williamsoniiplasma luminosum
KEGG pathway elj00052
Organism: Williamsoniiplasma luminosum (Prokaryotes > Bacteria > Mycoplasmatota > Williamsoniiplasma)
Genes are placed on KEGG's reference pathway by orthology. The organism may not use every step.
Class: Metabolism > Carbohydrate metabolism

Reactions
D-Tagatose 6-phosphate <=> D-Tagatose 1,6-bisphosphate. D-Tagatose 6-phosphate + ATP <=> D-Tagatose 1,6-bisphosphate + ADP (R03236, EC 2.7.1.11). Catalysed by 6-phosphofructokinase 1: pfkA (ELUMI_v1c08180).
D-Tagatose 6-phosphate <=> D-Tagatose 1,6-bisphosphate. CTP + D-Tagatose 6-phosphate <=> CDP + D-Tagatose 1,6-bisphosphate (R03237, EC 2.7.1.11). Catalysed by 6-phosphofructokinase 1: pfkA.
D-Tagatose 6-phosphate <=> D-Tagatose 1,6-bisphosphate. UTP + D-Tagatose 6-phosphate <=> UDP + D-Tagatose 1,6-bisphosphate (R03238, EC 2.7.1.11). Catalysed by 6-phosphofructokinase 1: pfkA.
D-Tagatose 6-phosphate <=> D-Tagatose 1,6-bisphosphate. ITP + D-Tagatose 6-phosphate <=> IDP + D-Tagatose 1,6-bisphosphate (R03239, EC 2.7.1.11). Catalysed by 6-phosphofructokinase 1: pfkA.
Lactose => Lactose 6'-phosphate. Protein N(pi)-phospho-L-histidine + Lactose <=> Protein histidine + Lactose 6'-phosphate (R04393, EC 2.7.1.207). Catalysed by lactose PTS system EIIA component: lacF (ELUMI_v1c08110); lactose PTS system EIICB component: celB (ELUMI_v1c08130).
D-Galactose 6-phosphate <=> D-Tagatose 6-phosphate (R03240, EC 5.3.1.26). Catalysed by galactose-6-phosphate isomerase: lacB (ELUMI_v1c08080), lacA (ELUMI_v1c08090).
D-Glucose 1-phosphate <=> alpha-D-Glucose 6-phosphate (R00959, EC 5.4.2.2). Catalysed by phosphoglucomutase: manB (ELUMI_v1c04440).
D-Galactosamine 6-phosphate => D-Tagatose 6-phosphate. D-Galactosamine 6-phosphate + H2O <=> D-Tagatose 6-phosphate + Ammonia (R08365, EC 3.5.99.-). Catalysed by D-galactosamine 6-phosphate deaminase/isomerase: agaS (ELUMI_v1c07930).
